Carbohydrate metabolism > starch metabolism > granule initiation
Solanum tuberosum, MapMan bin assignment (PLAZA 5.0)

Identifier: 3.2.1
Parent bin: Carbohydrate metabolism > starch metabolism
Child terms with annotated genes: Carbohydrate metabolism > starch metabolism > granule initiation > initiation factor (PTST2) (2); Carbohydrate metabolism > starch metabolism > granule initiation > initiation factor (MRC/PII1) (1); Carbohydrate metabolism > starch metabolism > granule initiation > initiation factor (MFP1) (1)

Carbohydrate metabolism > starch metabolism > granule initiation > initiation factor (PTST2) (2):
- LOC102595795 (uncharacterized LOC102595795)
- LOC102605406 (uncharacterized LOC102605406)

Carbohydrate metabolism > starch metabolism > granule initiation > initiation factor (MRC/PII1) (1):
- LOC102605835 (putative leucine-rich repeat-containing protein DDB_G0290503)

Carbohydrate metabolism > starch metabolism > granule initiation > initiation factor (MFP1) (1):
LOC102603010
